Phosphatidylethanolamine biosynthesis in Gordonia sputi NBRC 100414

Class: Phospholipid metabolism. Proteins placed by automatic annotation (unreviewed entries).

Sub-pathway: phosphatidylethanolamine from CDP-diacylglycerol
Step 2 of 2: phosphatidylserine decarboxylase (EC 4.1.1.65). Genes: psd (GOSPT_080_00210, H5U247)
  a 1,2-diacyl-sn-glycero-3-phospho-L-serine + H(+) = a 1,2-diacyl-sn-glycero-3-phosphoethanolamine + CO2 [RHEA:20828]
